Pathway: Diabetic cardiomyopathy - Myotis yumanensis (Yuma myotis)
KEGG pathway myum05415
Organism: Myotis yumanensis (Yuma myotis) (Eukaryotes > Animals > Mammals > Chiroptera)
Derived from the reference map by orthology, which does not show that the pathway is active here.
Class: Human Diseases > Cardiovascular disease

[Interactions and regulation (reference wiring, genes placed by orthology)]
* UDP-N-acetyl-alpha-D-glucosamine activates CAMK2A group (CAMK2A, CAMK2D, CAMK2B, CAMK2G), TNNI3 and PLN.
* UDP-N-acetyl-alpha-D-glucosamine inhibits SP1.
* CAMK2A group activates RYR2.
* SP1 indirectly activates ATP2A3/ATP2A2/ATP2A1.
* PRKCB indirectly activates NFKB1/RELA.
* NFKB1/RELA induces expression of MMP2, COL1A1/COL1A2/COL3A1 and TGFB1/TGFB2/TGFB3.
* NFKB1/RELA indirectly activates AGT and REN.
* [Protein]-N(epsilon)-(carboxymethyl)lysine/[Protein]-N(epsilon)-(carboxyethyl)lysine/[Protein]-pyrraline indirectly activates NFKB1/RELA.
* [Protein]-N(epsilon)-(carboxymethyl)lysine/[Protein]-N(epsilon)-(carboxyethyl)lysine/[Protein]-pyrraline activates AGER.
* AGER indirectly activates MAPK11 group (MAPK11, MAPK12, MAPK13, MAPK14), the complex of CYBA + NCF1 + NCF2 + RAC1/RAC2 + NCF4, NFKB1/RELA and MAPK10/MAPK9/MAPK8.
* REN activates Angiotensin I.
* Hydrogen peroxide/Superoxide indirectly activates NFKB1/RELA.
* AGTR1 indirectly activates the complex of CYBA + NCF1 + NCF2 + RAC1/RAC2 + NCF4.
* Fatty acid activates PPARA.
* PPARA induces expression of CPT1B, PDK3/PDK2/PDK4 and CD36.
* 139017652 [INS]/139018550 [INS] activates INSR.
* INSR activates IRS1 by phosphorylation.
* IRS1 has lost its interaction with PIK3CD group (PIK3CD, PIK3CA, PIK3CB, PIK3R3, PIK3R1, PIK3R2).
* PIK3CD group has lost its interaction with Phosphatidylinositol-3,4,5-trisphosphate.
* Phosphatidylinositol-3,4,5-trisphosphate activates AKT2/AKT3/AKT1.
* AKT2/AKT3/AKT1 indirectly activates MTOR.
* AKT2/AKT3/AKT1 activates TBC1D4 by phosphorylation.
* AKT2/AKT3/AKT1 has lost its interaction with GSK3B.
* GSK3B inhibits GYS1/GYS2 by phosphorylation.
* GYS1/GYS2 activates Starch.
* PTEN inhibits Phosphatidylinositol-3,4,5-trisphosphate by dephosphorylation.
* N-Acylsphingosine activates PRKCA/PRKCD, PTPA, PPP1CC group (PPP1CC, PPP1CA, PPP1CB, 138998827 [PPP1C]), CTSD and PRKCZ.
* PRKCA/PRKCD inhibits IRS1 by phosphorylation.
* PDK3/PDK2/PDK4 inhibits PDHA2/PDHB/139009322 [PDHA].
* Hydrogen peroxide activates VDAC1 group (VDAC1, VDAC2, VDAC3, SLC25A6, SLC25A4, SLC25A31, PPIF, 139017004 [SLC25A4S], 139022325 [SLC25A4S]).
* Hydrogen peroxide/Superoxide indirectly activates PRKCA/PRKCB/PRKCG.
* PRKCA/PRKCB/PRKCG indirectly inhibits NOS3.
* NOS3 activates Nitric oxide.
* UDP-N-acetyl-alpha-D-glucosamine inhibits NOS3.
* PARP1 inhibits GAPDH group (GAPDH, 139005045 [GAPDH], 139015289 [GAPDH], 139019957 [GAPDH]).
* TGFB1/TGFB2/TGFB3 activates TGFBR1/TGFBR2.
* TGFBR1/TGFBR2 activates SMAD2.
* SMAD2 induces expression of TGFB1/TGFB2/TGFB3, COL1A1/COL1A2/COL3A1 and MMP2.
* ACE activates Angiotensin II.
* Angiotensin II activates AGTR1.
* AGTR1 indirectly activates PLCB4 group (PLCB4, PLCB1, PLCB2, PLCB3).
* D-Glucose indirectly activates PRKCB.
* PRKCB indirectly activates TGFB1/TGFB2/TGFB3, COL1A1/COL1A2/COL3A1 and MMP2.
* Diacylglycerol activates PLCB4 group and PRKCB.
* D-Glucose indirectly inhibits G6PD.
* G6PD has lost its interaction with NADPH.
* GSR has lost its interaction with Glutathione.

[Genes]
* G6PD (138993751): glucose-6-phosphate 1-dehydrogenase [K00036; EC 1.1.1.49, 1.1.1.363]
* 139005045: glyceraldehyde-3-phosphate dehydrogenase-like [K00134; EC 1.2.1.12]
* GAPDH (139007405): (RefSeq) glyceraldehyde-3-phosphate dehydrogenase [K00134; EC 1.2.1.12]
* 139015289: glyceraldehyde-3-phosphate dehydrogenase-like [K00134; EC 1.2.1.12]
* 139019957: glyceraldehyde-3-phosphate dehydrogenase-like [K00134; EC 1.2.1.12]
* PDHA2 (139006561): pyruvate dehydrogenase E1 component subunit alpha [K00161; EC 1.2.4.1]
* 139009322: pyruvate dehydrogenase E1 component subunit alpha [K00161; EC 1.2.4.1]
* PDHB (138992247): pyruvate dehydrogenase E1 component subunit beta [K00162; EC 1.2.4.1]
* SDHA (139008598): succinate dehydrogenase (ubiquinone) flavoprotein subunit [K00234; EC 1.3.5.1]
* SDHB (139002922): succinate dehydrogenase (ubiquinone) iron-sulfur subunit [K00235; EC 1.3.5.1]
* SDHC (138996297): succinate dehydrogenase (ubiquinone) cytochrome b560 subunit [K00236]
* SDHD (139017519): succinate dehydrogenase (ubiquinone) membrane anchor subunit [K00237]
* 139020517: succinate dehydrogenase (ubiquinone) membrane anchor subunit [K00237]
* GSR (139005969): glutathione reductase (NADPH) [K00383; EC 1.8.1.7]
* UQCRFS1 (138996967): ubiquinol-cytochrome c reductase iron-sulfur subunit [K00411; EC 7.1.1.8]
* CYC1 (138993337): ubiquinol-cytochrome c reductase cytochrome c1 subunit [K00413]
* UQCRC1 (138992430): ubiquinol-cytochrome c reductase core subunit 1 [K00414]
* UQCRC2 (139009402): ubiquinol-cytochrome c reductase core subunit 2 [K00415]
* UQCRH (139003231): ubiquinol-cytochrome c reductase subunit 6 [K00416]
* UQCRB (138993091): cytochrome b-c1 complex subunit 7 [K00417]
* UQCRQ (139011678): ubiquinol-cytochrome c reductase subunit 8 [K00418]
* UQCR10 (138997560): ubiquinol-cytochrome c reductase subunit 9 [K00419]
* UQCR11 (139010785): ubiquinol-cytochrome c reductase subunit 10 [K00420]
* GYS1 (138999407): glycogen synthase [K00693; EC 2.4.1.11]
* GYS2 (139007283): glycogen synthase [K00693; EC 2.4.1.11]
* GFPT2 (139011300): glutamine---fructose-6-phosphate transaminase (isomerizing) [K00820; EC 2.6.1.16]
* GFPT1 (139019970): glutamine---fructose-6-phosphate transaminase (isomerizing) [K00820; EC 2.6.1.16]
* PDK3 (138993694): pyruvate dehydrogenase kinase 2/3/4 [K00898; EC 2.7.11.2]
* PDK2 (138993744): pyruvate dehydrogenase kinase 2/3/4 [K00898; EC 2.7.11.2]
* PDK4 (139016363): pyruvate dehydrogenase kinase 2/3/4 [K00898; EC 2.7.11.2]
* PIK3CD (139002846): (RefSeq) phosphatidylinositol 4,5-bisphosphate 3-kinase catalytic subunit delta isoform isoform X1 [K00922; EC 2.7.1.153]
* PIK3CA (139004081): (RefSeq) phosphatidylinositol 4,5-bisphosphate 3-kinase catalytic subunit alpha isoform [K00922; EC 2.7.1.153]
* PIK3CB (139022390): (RefSeq) phosphatidylinositol 4,5-bisphosphate 3-kinase catalytic subunit beta isoform isoform X1 [K00922; EC 2.7.1.153]
* PTEN (139021913): phosphatidylinositol-3,4,5-trisphosphate 3-phosphatase and dual-specificity protein phosphatase PTEN [K01110; EC 3.1.3.16, 3.1.3.48, 3.1.3.67]
* ACE (138994668): peptidyl-dipeptidase A [K01283; EC 3.4.15.1]
* CTSD (139018536): cathepsin D [K01379; EC 3.4.23.5]
* REN (138995898): renin [K01380; EC 3.4.23.15]
* MMP2 (138996935): matrix metalloproteinase-2 (gelatinase A) [K01398; EC 3.4.24.24]
* ATP5PB (138996056): F-type H+-transporting ATPase subunit b [K02127]
* ATP5PF (139004188): F-type H+-transporting ATPase subunit 6 [K02131]
* ATP5F1A (139014187): F-type H+-transporting ATPase subunit alpha [K02132]
* ATP5F1B (139007014): F-type H+-transporting ATPase subunit beta [K02133; EC 7.1.2.2]
* ATP5F1D (139010774): F-type H+-transporting ATPase subunit delta [K02134]
* ATP5F1E (139013587): F-type H+-transporting ATPase subunit epsilon [K02135]
* ATP5F1C (138992719): F-type H+-transporting ATPase subunit gamma [K02136]
* ATP5PO (139004319): F-type H+-transporting ATPase subunit O [K02137]
* ATP5PD (138994594): F-type H+-transporting ATPase subunit d [K02138]
* COX4I1 (138997167): cytochrome c oxidase subunit 4 [K02263]
* COX4I2 (139014527): cytochrome c oxidase subunit 4 [K02263]
* COX5A (139020488): cytochrome c oxidase subunit 5a [K02264]
* COX5B (139020168): cytochrome c oxidase subunit 5b [K02265]
* COX6A1 (138997802): cytochrome c oxidase subunit 6a [K02266]
* COX6A2 (139009359): cytochrome c oxidase subunit 6a [K02266]
* COX6B1 (138996961): cytochrome c oxidase subunit 6b [K02267]
* COX6B2 (138999918): cytochrome c oxidase subunit 6b [K02267]
* 139016189: cytochrome c oxidase subunit 6b [K02267]
* COX6C (138992961): cytochrome c oxidase subunit 6c [K02268]
* 139008149: cytochrome c oxidase subunit 6c [K02268]
* COX7A1 (138997059): cytochrome c oxidase subunit 7a [K02270]
* COX7A2 (139012380): cytochrome c oxidase subunit 7a [K02270]
* COX7A2L (139019851): cytochrome c oxidase subunit 7a [K02270]
* 139002152: cytochrome c oxidase subunit 7b [K02271]
* COX7B2 (139007286): cytochrome c oxidase subunit 7b [K02271]
* COX7C (139008733): cytochrome c oxidase subunit 7c [K02272]
* COX8A (139018684): cytochrome c oxidase subunit 8 [K02273]
* NFKB1 (138992969): nuclear factor NF-kappa-B p105 subunit [K02580]
* PIK3R3 (139003233): (RefSeq) phosphatidylinositol 3-kinase regulatory subunit gamma [K02649]
* PIK3R1 (139008634): (RefSeq) phosphatidylinositol 3-kinase regulatory subunit alpha isoform X1 [K02649]
* PIK3R2 (139011132): (RefSeq) phosphatidylinositol 3-kinase regulatory subunit beta [K02649]
* PRKCA (138993756): (RefSeq) protein kinase C alpha type isoform X1 [K02677; EC 2.7.11.13]
* GSK3B (139003875): glycogen synthase kinase 3 beta [K03083; EC 2.7.11.26]
* NDUFS1 (139014952): NADH dehydrogenase (ubiquinone) Fe-S protein 1 [K03934; EC 7.1.1.2]
* NDUFS2 (138996280): NADH dehydrogenase (ubiquinone) Fe-S protein 2 [K03935; EC 7.1.1.2]
* NDUFS3 (139018938): NADH dehydrogenase (ubiquinone) Fe-S protein 3 [K03936; EC 7.1.1.2]
* NDUFS4 (139008475): NADH dehydrogenase (ubiquinone) Fe-S protein 4 [K03937]
* NDUFS5 (139003204): NADH dehydrogenase (ubiquinone) Fe-S protein 5 [K03938]
* NDUFS6 (139008584): NADH dehydrogenase (ubiquinone) Fe-S protein 6 [K03939]
* NDUFS7 (139010768): NADH dehydrogenase (ubiquinone) Fe-S protein 7 [K03940; EC 7.1.1.2]
* NDUFS8 (139018830): NADH dehydrogenase (ubiquinone) Fe-S protein 8 [K03941; EC 7.1.1.2]
* NDUFV1 (139018821): NADH dehydrogenase (ubiquinone) flavoprotein 1 [K03942; EC 7.1.1.2]
* NDUFV2 (139014018): NADH dehydrogenase (ubiquinone) flavoprotein 2 [K03943; EC 7.1.1.2]
* NDUFV3 (139004257): NADH dehydrogenase (ubiquinone) flavoprotein 3 [K03944]
* 139006792: NADH dehydrogenase (ubiquinone) 1 alpha subcomplex subunit 1 [K03945]
* NDUFA2 (139010413): NADH dehydrogenase (ubiquinone) 1 alpha subcomplex subunit 2 [K03946]
* NDUFA3 (139000073): NADH dehydrogenase (ubiquinone) 1 alpha subcomplex subunit 3 [K03947]
* COXFA4L2 (139006996): NADH dehydrogenase (ubiquinone) 1 alpha subcomplex subunit 4 [K03948]
* COXFA4 (139016964): NADH dehydrogenase (ubiquinone) 1 alpha subcomplex subunit 4 [K03948]
* NDUFA5 (139016165): NADH dehydrogenase (ubiquinone) 1 alpha subcomplex subunit 5 [K03949]
* NDUFA6 (139007623): NADH dehydrogenase (ubiquinone) 1 alpha subcomplex subunit 6 [K03950]
* NDUFA7 (139011246): NADH dehydrogenase (ubiquinone) 1 alpha subcomplex subunit 7 [K03951]
* NDUFA8 (139020836): NADH dehydrogenase (ubiquinone) 1 alpha subcomplex subunit 8 [K03952]
* NDUFA9 (139006835): NADH dehydrogenase (ubiquinone) 1 alpha subcomplex subunit 9 [K03953]
* NDUFA10 (139015153): NADH dehydrogenase (ubiquinone) 1 alpha subcomplex subunit 10 [K03954]
* NDUFAB1 (139009384): NADH dehydrogenase (ubiquinone) 1 alpha/beta subcomplex 1, acyl-carrier protein [K03955]
* NDUFA11 (139010879): NADH dehydrogenase (ubiquinone) 1 alpha subcomplex subunit 11 [K03956]
* NDUFB2 (139016260): NADH dehydrogenase (ubiquinone) 1 beta subcomplex subunit 2 [K03958]
* NDUFB3 (139014911): NADH dehydrogenase (ubiquinone) 1 beta subcomplex subunit 3 [K03959]
* NDUFB4 (139003879): NADH dehydrogenase (ubiquinone) 1 beta subcomplex subunit 4 [K03960]
* NDUFB5 (139004076): NADH dehydrogenase (ubiquinone) 1 beta subcomplex subunit 5 [K03961]
* NDUFB6 (139021135): NADH dehydrogenase (ubiquinone) 1 beta subcomplex subunit 6 [K03962]
* NDUFB7 (139011005): NADH dehydrogenase (ubiquinone) 1 beta subcomplex subunit 7 [K03963]
* NDUFB8 (139021809): NADH dehydrogenase (ubiquinone) 1 beta subcomplex subunit 8 [K03964]
* NDUFB9 (138993183): NADH dehydrogenase (ubiquinone) 1 beta subcomplex subunit 9 [K03965]
* NDUFB10 (139009187): NADH dehydrogenase (ubiquinone) 1 beta subcomplex subunit 10 [K03966]
* NDUFC1 (139010576): NADH dehydrogenase (ubiquinone) 1 subunit C1 [K03967]
* NDUFC2 (139017373): NADH dehydrogenase (ubiquinone) 1 subunit C2 [K03968]
* AGTR1 (139002048): (RefSeq) type-1 angiotensin II receptor [K04166]
* TGFBR2 (138992798): TGF-beta receptor type-2 [K04388; EC 2.7.11.30]
* RAC1 (139010182): (RefSeq) ras-related C3 botulinum toxin substrate 1 isoform X1 [K04392]
* MAPK10 (138993863): mitogen-activated protein kinase 8/9/10 (c-Jun N-terminal kinase) [K04440; EC 2.7.11.24]
* MAPK9 (139011301): mitogen-activated protein kinase 8/9/10 (c-Jun N-terminal kinase) [K04440; EC 2.7.11.24]
* MAPK8 (139022111): mitogen-activated protein kinase 8/9/10 (c-Jun N-terminal kinase) [K04440; EC 2.7.11.24]
* MAPK11 (139005829): p38 MAP kinase [K04441; EC 2.7.11.24]
* MAPK12 (139007681): p38 MAP kinase [K04441; EC 2.7.11.24]
* MAPK13 (139012572): p38 MAP kinase [K04441; EC 2.7.11.24]
* MAPK14 (139012574): p38 MAP kinase [K04441; EC 2.7.11.24]
* AKT2 (138997067): RAC serine/threonine-protein kinase [K04456; EC 2.7.11.1]
* AKT3 (138999269): RAC serine/threonine-protein kinase [K04456; EC 2.7.11.1]
* AKT1 (139008629): RAC serine/threonine-protein kinase [K04456; EC 2.7.11.1]
* SMAD2 (139014196): mothers against decapentaplegic homolog 2 [K04500]
* CAMK2A (139010323): calcium/calmodulin-dependent protein kinase (CaM kinase) II [K04515; EC 2.7.11.17]
* CAMK2D (139011314): calcium/calmodulin-dependent protein kinase (CaM kinase) II [K04515; EC 2.7.11.17]
* CAMK2B (139016612): calcium/calmodulin-dependent protein kinase (CaM kinase) II [K04515; EC 2.7.11.17]
* CAMK2G (139022031): calcium/calmodulin-dependent protein kinase (CaM kinase) II [K04515; EC 2.7.11.17]
* 139017652: insulin-like [K04526]
* 139018550: insulin-like [K04526]
* INSR (139011275): insulin receptor [K04527; EC 2.7.10.1]
* TGFBR1 (139020972): TGF-beta receptor type-1 [K04674; EC 2.7.11.30]
* SP1 (139007087): transcription factor Sp1 [K04684]
* RELA (139018756): transcription factor p65 [K04735]
* RYR2 (138999228): ryanodine receptor 2 [K04962]
* PLN (139012125): phospholamban [K05852]
* ATP2A3 (138994953): P-type Ca2+ transporter type 2A [K05853; EC 7.2.2.10]
* ATP2A2 (138998004): P-type Ca2+ transporter type 2A [K05853; EC 7.2.2.10]
* ATP2A1 (139009262): P-type Ca2+ transporter type 2A [K05853; EC 7.2.2.10]
* PLCB4 (139013699): (RefSeq) 1-phosphatidylinositol 4,5-bisphosphate phosphodiesterase beta-4 isoform X1 [K05858; EC 3.1.4.11]
* PLCB1 (139013700): (RefSeq) 1-phosphatidylinositol 4,5-bisphosphate phosphodiesterase beta-1 isoform X1 [K05858; EC 3.1.4.11]
* PLCB2 (139017029): (RefSeq) 1-phosphatidylinositol 4,5-bisphosphate phosphodiesterase beta-2 isoform X1 [K05858; EC 3.1.4.11]
* PLCB3 (139018698): (RefSeq) 1-phosphatidylinositol 4,5-bisphosphate phosphodiesterase beta-3 isoform X1 [K05858; EC 3.1.4.11]
* VDAC1 (139010489): voltage-dependent anion channel protein 1 [K05862]
* SLC25A6 (139000543): solute carrier family 25 (mitochondrial adenine nucleotide translocator), member 4/5/6/31 [K05863]
* SLC25A4 (139005906): solute carrier family 25 (mitochondrial adenine nucleotide translocator), member 4/5/6/31 [K05863]
* SLC25A31 (139011707): solute carrier family 25 (mitochondrial adenine nucleotide translocator), member 4/5/6/31 [K05863]
* 139017004: solute carrier family 25 (mitochondrial adenine nucleotide translocator), member 4/5/6/31 [K05863]
* 139022325: solute carrier family 25 (mitochondrial adenine nucleotide translocator), member 4/5/6/31 [K05863]
* PRKCD (138992212): novel protein kinase C delta type [K06068; EC 2.7.11.13]
* COL1A1 (138993971): (RefSeq) collagen alpha-1(I) chain [K06236]
* COL1A2 (139016354): (RefSeq) collagen alpha-2(I) chain [K06236]
* CD36 (139016471): platelet glycoprotein 4 [K06259]
* PPP1CC (138997569): serine/threonine-protein phosphatase PP1 catalytic subunit [K06269; EC 3.1.3.16]
* 138998827: serine/threonine-protein phosphatase PP1 catalytic subunit [K06269; EC 3.1.3.16]
* PPP1CA (139018810): serine/threonine-protein phosphatase PP1 catalytic subunit [K06269; EC 3.1.3.16]
* PPP1CB (139019788): serine/threonine-protein phosphatase PP1 catalytic subunit [K06269; EC 3.1.3.16]
* SLC2A4 (138994949): MFS transporter, SP family, solute carrier family 2 (facilitated glucose transporter), member 4 [K07191]
* MTOR (139002866): (RefSeq) serine\/threonine-protein kinase mTOR isoform X1 [K07203; EC 2.7.11.1]
* PPARA (139007661): peroxisome proliferator-activated receptor alpha [K07294]
* SLC2A1 (139003299): MFS transporter, SP family, solute carrier family 2 (facilitated glucose transporter), member 1 [K07299]
* RAC2 (139007530): Ras-related C3 botulinum toxin substrate 2 [K07860]
* CYBA (138997020): (RefSeq) cytochrome b-245 light chain isoform X1 [K08009]
* NCF2 (138996454): (RefSeq) neutrophil cytosol factor 2 isoform X1 [K08010]
* NCF1 (139008981): (RefSeq) neutrophil cytosol factor 1 [K08011]
* NCF4 (139005769): (RefSeq) neutrophil cytosol factor 4 [K08012]
* 139001294: carnitine O-palmitoyltransferase 2 [K08766; EC 2.3.1.21]
* CPT2 (139003381): carnitine O-palmitoyltransferase 2 [K08766; EC 2.3.1.21]
* PPIF (139022051): peptidyl-prolyl isomerase F (cyclophilin D) [K09565; EC 5.2.1.8]
* AGT (138999190): angiotensinogen [K09821]
* NDUFB11 (139007633): NADH dehydrogenase (ubiquinone) 1 beta subcomplex subunit 11 [K11351]
* NDUFA12 (139005714): NADH dehydrogenase (ubiquinone) 1 alpha subcomplex subunit 12 [K11352]
* NDUFA13 (139011176): NADH dehydrogenase (ubiquinone) 1 alpha subcomplex subunit 13 [K11353]
* TNNI3 (138999916): troponin I, cardiac muscle [K12044]
* NOS3 (139016076): nitric-oxide synthase, endothelial [K13242; EC 1.14.13.39]
* TGFB1 (138997390): (RefSeq) transforming growth factor beta-1 proprotein [K13375]
* TGFB2 (138999262): (RefSeq) transforming growth factor beta-2 proprotein [K13376]
* TGFB3 (139011035): transforming growth factor beta-3 [K13377]
* VDAC2 (139022040): voltage-dependent anion channel protein 2 [K15040]
* VDAC3 (139006028): voltage-dependent anion channel protein 3 [K15041]
* IRS1 (139015066): insulin receptor substrate 1 [K16172]
* PTPA (139020701): serine/threonine-protein phosphatase 2A activator [K17605]
* TBC1D4 (139006575): (RefSeq) TBC1 domain family member 4 isoform X1 [K17902]
* PRKCZ (139002769): atypical protein kinase C zeta type [K18952; EC 2.7.11.13]
* CPT1B (139007694): carnitine O-palmitoyltransferase 1, muscle isoform [K19523; EC 2.3.1.21]
* PRKCB (139009377): classical protein kinase C beta type [K19662; EC 2.7.11.13]
* PRKCG (138999683): classical protein kinase C gamma type [K19663; EC 2.7.11.13]
* COL3A1 (139014850): (RefSeq) collagen alpha-1(III) chain [K19720]
* AGER (139012666): receptor for advanced glycosylation end products [K19722]
* MPC1 (139012039): mitochondrial pyruvate carrier 1 [K22138]
* MPC2 (138995576): mitochondrial pyruvate carrier 2 [K22139]
* PARP1 (138999097): poly [ADP-ribose] polymerase 1 [K24070; EC 2.4.2.30]
